Anaplerotic Reactions in Nitritalea halalkaliphila LW7
Subsystem of EMBL GEMs Nitritalea halalkaliphila LW7, a genome-scale metabolic model of Nitritalea halalkaliphila LW7. It holds 3 reactions and 2 genes.
The model file names no subsystems; reactions are grouped by the subsystem or pathway that their identifiers have in BiGG, VMH, KEGG or MetaCyc, so a group may be only a fragment of its pathway.

1. Inorganic diphosphatase, EC 3.6.1.1
   H2O + Diphosphate -> H+ + 2 Phosphate  (cytosol)
   Genes: WP_009053229.1

2. Inorganic triphosphatase, EC 3.6.1.25
   H2O + Inorganic triphosphate -> H+ + Phosphate + Diphosphate  (cytosol)
   Genes: WP_009053229.1

3. Phosphoenolpyruvate carboxylase, EC 4.1.1.31
   CO2 + H2O + Phosphoenolpyruvate -> H+ + Oxaloacetate + Phosphate  (cytosol)
   Genes: WP_009053757.1